Organism: Saccharum spontaneum
Source: MapMan bin assignment (PLAZA 5.0)

Genes assigned to this bin (2):
- Sspon.03G0026040-1B
- Sspon.03G0026040-2D

MapMan bin: Protein modification > targeting peptide maturation > endomembrane system > gamma secretase complex > component PEN2
Identifier: 18.11.1.5.3
Parent bin: Protein modification > targeting peptide maturation > endomembrane system > gamma secretase complex
